Organism: Saccharum spontaneum
Source: MapMan bin assignment (PLAZA 5.0)

Genes assigned to this bin (6):
Sspon.08G0014810-1P, Sspon.08G0014810-3D, Sspon.08G0014810-1A, Sspon.08G0000510-1A, Sspon.08G0014810-2B, Sspon.08G0000510-2B

MapMan bin: Vesicle trafficking > ER export trafficking > vesicle tethering > TRAPP-I tethering complex > component TRAPPC4/TRS23
Identifier: 22.1.3.1.4
Parent bin: Vesicle trafficking > ER export trafficking > vesicle tethering > TRAPP-I tethering complex
